One subsystem of EMBL GEMs Flavihumibacter solisilvae 3 3, a genome-scale metabolic model of Flavihumibacter solisilvae 3 3: 6 reactions.
The model file names no subsystems; reactions are grouped by the subsystem or pathway that their identifiers have in BiGG, VMH, KEGG or MetaCyc, so a group may be only a fragment of its pathway.

1. FAO10
   ATP + 9 Coenzyme A + 7 Flavin adenine dinucleotide oxidized + 8 H2O + 8 Nicotinamide adenine dinucleotide + Octadecenoate (n-C18:1) -> 9 Acetyl-CoA + AMP + 7 Flavin adenine dinucleotide reduced + 8 H+ + 8 Nicotinamide adenine dinucleotide - reduced + Diphosphate  (cytosol)

2. FAO11
   ATP + 8 Coenzyme A + 6 Flavin adenine dinucleotide oxidized + 7 H2O + Hexadecenoate (n-C16:1) + 7 Nicotinamide adenine dinucleotide -> 8 Acetyl-CoA + AMP + 6 Flavin adenine dinucleotide reduced + 7 H+ + 7 Nicotinamide adenine dinucleotide - reduced + Diphosphate  (cytosol)

3. Fatty acid synthase  n C140, EC 2.3.1.85
   Dodecanoate (n-C12:0) + 3 H+ + Malonyl-CoA + 2 Nicotinamide adenine dinucleotide phosphate - reduced -> CO2 + Coenzyme A + H2O + 2 Nicotinamide adenine dinucleotide phosphate + Tetradecanoate (n-C14:0)  (cytosol)

4. PLIPA1E160, EC 3.1.1.32
   H2O + Phosphatidylethanolamine (dihexadecanoyl, n-C16:0) -> 2-Acyl-sn-glycero-3-phosphoethanolamine (n-C16:0) + H+ + Hexadecanoate (n-C16:0)  (cytosol)

5. PLIPA1E180, EC 3.1.1.32
   H2O + Phosphatidylethanolamine (dioctadecanoyl, n-C18:0) -> 2-Acyl-sn-glycero-3-phosphoethanolamine (n-C18:0) + H+ + Octadecanoate (n-C18:0)  (cytosol)

6. Fatty acid oxidation (octadecanoate)
   ATP + 9 Coenzyme A + 8 Flavin adenine dinucleotide oxidized + 8 H2O + 8 Nicotinamide adenine dinucleotide + Octadecanoate (n-C18:0) -> 9 Acetyl-CoA + AMP + 8 Flavin adenine dinucleotide reduced + 8 H+ + 8 Nicotinamide adenine dinucleotide - reduced + Diphosphate  (cytosol)

Subsystem: Fatty Acid Metabolism